Organism: Olea europaea
Source: MapMan bin assignment (PLAZA 5.0)

Genes assigned to this bin (1):
- Oeu010869.1

MapMan bin: RNA processing > organelle machinery > RNA modification > C-to-U RNA editing > PPR-type RNA editing factor activities > RNA editing factor (OTP87)
Identifier: 16.11.3.3.4.28
Parent bin: RNA processing > organelle machinery > RNA modification > C-to-U RNA editing > PPR-type RNA editing factor activities
